Organism: Bifidobacterium angulatum DSM 20098 = JCM 7096. Proteins placed by automatic annotation (unreviewed entries).

Sub-pathway: (R)-pantoate from 3-methyl-2-oxobutanoate
Step 2 of 2: 2-dehydropantoate 2-reductase (EC 1.1.1.169). Genes: BIFANG_02434 (C4FDP7)
  (R)-pantoate + NADP(+) = 2-dehydropantoate + NADPH + H(+) [RHEA:16233]

Pathway: (R)-pantothenate biosynthesis (cofactor biosynthesis) in Bifidobacterium angulatum DSM 20098 = JCM 7096.
